Alanine, aspartate and glutamate metabolism - Qipengyuania algicola
KEGG pathway qid00250
Organism: Qipengyuania algicola (Prokaryotes > Bacteria > Alphaproteobacteria > Qipengyuania)
Genes are placed on KEGG's reference pathway by orthology. The organism may not use every step.
Only part of this genome's gene assignments is listed here.
Class: Metabolism > Amino acid metabolism

Reactions
- L-Glutamate => L-Glutamine. ATP + L-Glutamate + Ammonia <=> ADP + Orthophosphate + L-Glutamine (R00253, EC 6.3.1.2). Catalysed by glutamine synthetase: glnA (ACFCW2_02000).
- L-Glutamine => Ammonia + L-Glutamate. L-Glutamine + H2O <=> L-Glutamate + Ammonia (R00256, EC 6.3.5.5). Catalysed by carbamoyl-phosphate synthase large subunit: carB (ACFCW2_12805).
- L-Glutamine => Carbamoyl phosphate. 2 ATP + L-Glutamine + HCO3- + H2O <=> 2 ADP + Orthophosphate + L-Glutamate + Carbamoyl phosphate (R00575, EC 6.3.5.5). Catalysed by carbamoyl-phosphate synthase large subunit: carB.
- L-Glutamine => D-Glucosamine 6-phosphate. L-Glutamine + D-Fructose 6-phosphate <=> L-Glutamate + D-Glucosamine 6-phosphate (R00768, EC 2.6.1.16). Catalysed by glutamine---fructose-6-phosphate transaminase (isomerizing): glmS (ACFCW2_01290).
- N6-(1,2-Dicarboxyethyl)-AMP => Fumarate. N6-(1,2-Dicarboxyethyl)-AMP <=> Fumarate + AMP (R01083, EC 4.3.2.2). Catalysed by adenylosuccinate lyase: purB (ACFCW2_11005).
- N-(L-Arginino)succinate => Fumarate. N-(L-Arginino)succinate <=> Fumarate + L-Arginine (R01086, EC 4.3.2.1). Catalysed by argininosuccinate lyase: argH (ACFCW2_01645).
